Protein homeostasis > proteolysis > metallopeptidase activities > FtsH endopeptidase activities > FtsH mitochondrial protease complexes > FtsH3/10 matrix-AAA protease heterodimers > component Fts3/10
Elaeis guineensis, MapMan bin assignment (PLAZA 5.0)

Identifier: 19.4.5.8.1.2.1
Parent bin: Protein homeostasis > proteolysis > metallopeptidase activities > FtsH endopeptidase activities > FtsH mitochondrial protease complexes > FtsH3/10 matrix-AAA protease heterodimers

Genes assigned to this bin (3):
- p5.00_sc00069_p0044
- p5.00_sc00560_p0005
- p5.00_sc00099_p0031
